UDP-N-acetyl-alpha-D-glucosamine biosynthesis in Kribbella pratensis

Class: Nucleotide-sugar biosynthesis. Proteins placed by automatic annotation (unreviewed entries).

Sub-pathway: UDP-N-acetyl-alpha-D-glucosamine from N-acetyl-alpha-D-glucosamine 1-phosphate
Step 1 of 1: UDP-N-acetylglucosamine diphosphorylase (EC 2.7.7.23); glucosamine-1-phosphate N-acetyltransferase (EC 2.3.1.157). Genes: glmU (EV653_6299, A0A4R8BWR1)
  N-acetyl-alpha-D-glucosamine 1-phosphate + UTP + H(+) = UDP-N-acetyl-alpha-D-glucosamine + diphosphate [RHEA:13509]
  alpha-D-glucosamine 1-phosphate + acetyl-CoA = N-acetyl-alpha-D-glucosamine 1-phosphate + CoA + H(+) [RHEA:13725]
